Path2Models BMID000000140971: Lysine degradation
Organism: Neurospora crassa (strain ATCC 24698 / 74-OR23-1A / CBS 708.71 / DSM 1257 / FGSC 987)
19 reactions and 21 genes.
The model assigns no subsystems; reactions are grouped by the KEGG pathway of their KEGG reaction, so a group may be only a fragment of its pathway. Arrows are two-way because the pipeline did not curate directions.

1. (S)-3-Hydroxybutanoyl-CoA hydro-lyase, EC 4.2.1.-, 4.2.1.116, 4.2.1.17, 4.2.1.55
   H2O + crotonoyl-CoA(4-) ⇌ (S)-3-hydroxybutanoyl-CoA(4-)  (intracellular)
   Genes: NCU06448
   KEGG R03026

2. (S)-3-Hydroxybutanoyl-CoA:NAD+ oxidoreductase, EC 1.1.1.157, 1.1.1.211, 1.1.1.35
   H(+) + NADH(2-) + acetoacetyl-CoA(4-) ⇌ (S)-3-hydroxybutanoyl-CoA(4-) + NAD(+)  (intracellular)
   Genes: NCU09553
   KEGG R01975

3. N6-(L-1,3-Dicarboxypropyl)-L-lysine:NAD+ oxidoreductase (L-lysine-forming), EC 1.5.1.7
   H2O + L-saccharopine + NAD(+) ⇌ H(+) + NADH(2-) + 2-oxoglutarate + L-lysinium(1+)  (intracellular)
   Genes: NCU03118
   KEGG R00715

4. L-2-aminoadipate:2-oxoglutarate aminotransferase, EC 2.6.1.39
   2-oxoglutarate + L-2-aminoadipate ⇌ 2-oxoadipate(2-) + L-glutamate  (intracellular)
   Genes: NCU09116
   KEGG R01939

5. 2-Oxoadipate:lipoamde 2-oxidoreductase(decarboxylating and acceptor-succinylating), EC 1.2.4.2
   2 H(+) + 2-oxoadipate(2-) + Enzyme N6-(lipoyl)lysine ⇌ CO(2) + [Dihydrolipoyllysine-residue succinyltransferase] S-glutaryldihydrolipoyllysine  (intracellular)
   Genes: tca-7 [NCU05425]
   KEGG R01940

6. Glutaryl-CoA:dihydrolipoamide S-succinyltransferase, EC 2.3.1.61
   dihydrolipoylprotein + glutaryl-CoA(5-) ⇌ CoA + [Dihydrolipoyllysine-residue succinyltransferase] S-glutaryldihydrolipoyllysine  (intracellular)
   Genes: NCU02438
   KEGG R02571

7. Glutaryl-CoA:(acceptor) 2,3-oxidoreductase (decarboxylating), EC 1.3.8.6, 1.3.99.7
   CO(2) + crotonoyl-CoA(4-) + a reduced electron-transfer flavoprotein ⇌ Electron-transferring flavoprotein + glutaryl-CoA(5-)  (intracellular)
   Genes: NCU02291
   KEGG R02488

8. N6-(L-1,3-Dicarboxypropyl)-L-lysine:NADP+ oxidoreductase, EC 1.5.1.10, 1.5.1.9
   H2O + L-saccharopine + NADP(+) ⇌ H(+) + allysine zwitterion + NADPH + L-glutamate  (intracellular)
   Genes: NCU03748
   KEGG R02315

9. L-2-Aminoadipate-6-semialdehyde:NAD+ 6-oxidoreductase, EC 1.2.1.-, 1.2.1.31
   H2O + allysine zwitterion + NAD(+) ⇌ 2 H(+) + NADH(2-) + L-2-aminoadipate  (intracellular)
   Genes: lys-3 [NCU03010]
   KEGG R03102

10. L-2-Aminoadipate-6-semialdehyde:NADP+ 6-oxidoreductase, EC 1.2.1.31
   H2O + allysine zwitterion + NADP(+) ⇌ 2 H(+) + L-2-aminoadipate + NADPH  (intracellular)
   Genes: lys-3 [NCU03010]
   KEGG R03103

11. 4-Trimethylammoniobutanal:NAD+ 1-oxidoreductase, EC 1.2.1.3, 1.2.1.47
   H2O + NAD(+) + 4-trimethylammoniobutanal ⇌ 2 H(+) + NADH(2-) + 4-(trimethylammonio)butanoate  (intracellular)
   Genes: NCU03415
   KEGG R03283

12. N6-(L-1,3-Dicarboxypropyl)-L-lysine:NAD+ oxidoreductase, EC 1.5.1.9
   H2O + L-saccharopine + NAD(+) ⇌ H(+) + NADH(2-) + allysine zwitterion + L-glutamate  (intracellular)
   Genes: NCU03748
   KEGG R02313

13. Butanoyl-CoA:(acceptor) 2,3-oxidoreductase, EC 1.3.1.44, 1.3.8.1, 1.3.99.2
   H(+) + NADH(2-) + crotonoyl-CoA(4-) ⇌ butanoyl-CoA + NAD(+)  (intracellular)
   Genes: acd-3 [NCU01181] or NCU09885
   KEGG R01171

14. N6-(L-1,3-Dicarboxypropyl)-L-lysine:NADP+ oxidoreductase (L-lysine-forming), EC 1.5.1.7, 1.5.1.8
   H2O + L-saccharopine + NADP(+) ⇌ H(+) + 2-oxoglutarate + NADPH + L-lysinium(1+)  (intracellular)
   Genes: NCU03118
   KEGG R00716

15. L-Lysine 2,3-aminomutase, EC 5.4.3.2
   L-lysinium(1+) ⇌ (3S)-3,6-diammoniohexanoate  (intracellular)
   Genes: NCU02663
   KEGG R00461

16. Acetyl-CoA:acetyl-CoA C-acetyltransferase, EC 2.3.1.16, 2.3.1.9
   CoA + acetoacetyl-CoA(4-) ⇌ 2 acetyl-CoA(4-)  (intracellular)
   Genes: NCU02571 or NCU09732
   KEGG R00238

17. S-adenosyl-L-methionine:cytochrome-c-L-lysine N6-methyltransferase, EC 2.1.1.43, 2.1.1.59, 2.1.1.60
   S-adenosyl-L-homocysteine + Protein N6,N6,N6-trimethyl-L-lysine ⇌ S-adenosyl-L-methionine + protein N6,N6-dimethyl-L-lysine  (intracellular)
   Genes: set-2 [NCU00269] or set-1 [NCU01206] or set-3 [NCU01932] or dim-5 [NCU04402] or NCU06266 or NCU08551
   KEGG R04867

18. S-adenosyl-L-methionine:cytochrome-c-L-lysine N6-methyltransferase, EC 2.1.1.43, 2.1.1.59, 2.1.1.60
   S-adenosyl-L-homocysteine + protein N6,N6-dimethyl-L-lysine ⇌ S-adenosyl-L-methionine + Protein N6-methyl-L-lysine  (intracellular)
   Genes: set-2 [NCU00269] or set-1 [NCU01206] or set-3 [NCU01932] or dim-5 [NCU04402] or NCU06266 or NCU08551
   KEGG R04866

19. R03875, EC 2.1.1.43, 2.1.1.59, 2.1.1.60
   H(+) + S-adenosyl-L-homocysteine + Protein N6-methyl-L-lysine ⇌ S-adenosyl-L-methionine + Protein lysine  (intracellular)
   Genes: set-2 [NCU00269] or set-1 [NCU01206] or set-3 [NCU01932] or dim-5 [NCU04402] or NCU06266 or NCU08551
   KEGG R03875